One subsystem of EMBL GEMs Trichococcus collinsii, a genome-scale metabolic model of Trichococcus collinsii: 3 reactions and 2 genes.
The model file names no subsystems; reactions are grouped by the subsystem or pathway that their identifiers have in BiGG, VMH, KEGG or MetaCyc, so a group may be only a fragment of its pathway.

1. L-2,3,4,5-tetrahydrodipicolinate N2-acetyltransferase, EC 2.3.1.89
   Acetyl-CoA + H2O + 2,3,4,5-Tetrahydrodipicolinate -> CoA + N-Acetyl-L-2-amino-6-oxopimelate  (cytosol)
   Genes: WP_086986497.1

2. E N-acetyl-L,L-diaminopimelate aminotransferase, EC 2.6.1.-
   L-Glutamate + N-Acetyl-L-2-amino-6-oxopimelate <-> 2-Oxoglutarate + N6-Acetyl-LL-2,6-diaminoheptanedioate  (cytosol)
   Genes: WP_086985810.1

3. N-acetyl-L,L-diaminopimelate deacetylase, EC 3.5.1.47
   H2O + N6-Acetyl-LL-2,6-diaminoheptanedioate <-> LL-2,6-Diaminoheptanedioate + Acetate  (cytosol)

Subsystem: Lysine biosynthesis